signalling > receptor kinases > leucine rich repeat VI
Physcomitrium patens, MapMan bin assignment (MapMan 3, cosmoss V1.6)

Identifier: 30.2.6
Parent bin: signalling > receptor kinases

Genes assigned to this bin (8):
- Pp1s135_121V6.1
- Pp1s135_121V6.2
- Pp1s209_88V6.1
- Pp1s22_83V6.1
- Pp1s230_53V6.1
- Pp1s2_206V6.1
- Pp1s34_399V6.1
- Pp1s434_22V6.1
